Target: A6JDG0
Organism: Rattus norvegicus (translated from human by orthology)
Evidence: text mining, prediction, high-throughput screens or automatic expansion of pathway diagrams; not curated as such by hand
Identifier: A6JDG0

Text-mined or predicted regulation:
A6JDG0 induces transcription of A6JDG0 [ExTRI; PMID 18391014, 25015818]
Egr1 regulates transcription of A6JDG0 [PAZAR, DoRothEA confidence D; PMID 20690147]
Klf1 induces transcription of A6JDG0 [ExTRI; PMID 18687676]
Transcription factors without a cited paper, each regulates transcription of A6JDG0: A0A8I5ZMQ8, Esr1, Fos, Foxa1, Gata2, Gata3, Hnf4a, Mitf, Prdm14, Tal1, Tp53 [PAZAR, DoRothEA confidence D]; A0A8I5ZW83 [ARACNe-GTEx, ReMap, DoRothEA confidence C]; Gata1 [ENCODE-proximal]; Klf6, Mynn [ReMap, DoRothEA confidence D]; Tfap2c [JASPAR, PAZAR, DoRothEA confidence C]